# Enterobacter sp. DNB-S2

Carbohydrate-active enzymes of this genome, by CAZy family (locus or protein name [GenBank protein]).
Taxonomy ID: 2720029
Lineage: cellular organisms; Bacteria; Pseudomonadati; Pseudomonadota; Gammaproteobacteria; Enterobacterales; Enterobacteriaceae; Enterobacter; unclassified Enterobacter
Glycoside Hydrolases (GH) in 60 proteins; GlycosylTransferases (GT) in 43 proteins; Carbohydrate Esterases (CE) in 6 proteins; Carbohydrate-Binding Modules (CBM) in 11 proteins

GH1 (6): HB664_18045 (AscB) [QYH17851.1]; HB664_21905 (BglA) [QYH18552.1]; HB664_21180 [QYH18419.1]; HB664_03590 [QYH15176.1]; HB664_09940 [QYH16334.1]; HB664_19740 [QYH18159.1]
GH2 (1): HB664_08185 [QYH16017.1]
GH3 (3): HB664_18000 (BglX) [QYH17843.1]; HB664_11560 (NagZ) [QYH18805.1]; HB664_12175 [QYH16755.1]
GH4 (3): HB664_03475 [QYH15155.1]; HB664_11985 [QYH16721.1]; HB664_19950 [QYH18199.1]
GH8 (2): HB664_02250 [QYH14938.1]; HB664_02210 (BcsZ) [QYH18733.1]
GH13 (6): HB664_04125 [QYH15275.1]; HB664_14915 [QYH17275.1]; HB664_05685 (TreC) [QYH15557.1]; HB664_17065 (AmyA) [QYH18856.1]; HB664_14110 (TreY) [QYH17118.1]; HB664_13655 [QYH17035.1]
GH18+CBM5+CBM5 (1): HB664_10305 [QYH16406.1]
GH19+CBM73 (1): HB664_10315 [QYH16408.1]
GH20 (1): HB664_05705 [QYH15560.1]
GH23 (5): HB664_15950 (EmtA) [QYH17467.1]; HB664_22145 (MltC) [QYH18911.1]; HB664_10310 (IagB) [QYH16407.1]; HB664_20085 (MltF) [QYH18226.1]; HB664_06435 (SltY) [QYH15691.1]
GH23+CBM50+CBM50 (1): HB664_07415 (MltD) [QYH15870.1]
GH24 (6): HB664_16395 [QYH17551.1]; HB664_18995 [QYH18878.1]; HB664_15315 [QYH17352.1]; HB664_20585 [QYH18311.1]; HB664_00130 [QYH14554.1]; HB664_04860 [QYH15409.1]
GH31 (2): HB664_09965 [QYH16339.1]; HB664_03780 (YicI) [QYH15208.1]
GH32 (1): HB664_14230 [QYH17141.1]
GH36 (1): HB664_02985 [QYH15063.1]
GH37 (2): HB664_15930 [QYH17463.1]; HB664_02140 (TreF) [QYH14919.1]
GH43 (1): HB664_06945 [QYH15789.1]
GH65 (1): HB664_14880 [QYH17268.1]
GH73 (2): HB664_11430 (FlgJ) [QYH16616.1]; HB664_04130 [QYH15276.1]
GH77 (1): HB664_01645 (MalQ) [QYH14831.1]
GH102 (1): HB664_21575 (MltA) [QYH18496.1]
GH103 (1): HB664_21100 (MltB) [QYH18403.1]
GH105 (1): HB664_16730 [QYH18852.1]
GH186 (2): HB664_11275 (MdoG) [QYH16585.1]; HB664_13720 [QYH17047.1]
GHnc (2): HB664_03505 [QYH15160.1]; HB664_11515 (YceG) [QYH16633.1]
GT2 (12): HB664_11280 (MdoH) [QYH16586.1]; HB664_03930 [QYH15237.1]; HB664_01785 [QYH14857.1]; HB664_17565 [QYH17763.1]; HB664_03900 [QYH15231.1]; HB664_17670 (WcaE) [QYH17784.1]; HB664_22245 (PgaC) [QYH18612.1]; HB664_03890 [QYH15229.1]; HB664_01860 (ArnC) [QYH18723.1]; HB664_03975 [QYH15246.1]; HB664_02220 (BcsA) [QYH14933.1]; HB664_17690 (WcaA) [QYH17788.1]
GT4 (7): HB664_03970 [QYH15245.1]; HB664_17645 (WcaI) [QYH17779.1]; HB664_17615 (WcaL) [QYH17773.1]; HB664_17550 [QYH17760.1]; HB664_03910 [QYH15233.1]; HB664_17555 [QYH17761.1]; HB664_03905 [QYH15232.1]
GT5 (1): HB664_01685 (GlgA) [QYH18721.1]
GT9 (3): HB664_03915 (RfaQ) [QYH15234.1]; HB664_03945 (RfaF) [QYH15240.1]; HB664_03940 (RfaC) [QYH15239.1]
GT17 (1): HB664_16210 [QYH17515.1]
GT19 (1): HB664_07265 (LpxB) [QYH15848.1]
GT20 (1): HB664_16870 (OtsA) [QYH17642.1]
GT26 (1): HB664_02535 (RffM) [QYH14982.1]
GT28 (1): HB664_06845 (MurG) [QYH15769.1]
GT30 (1): HB664_03895 (WaaA) [QYH15230.1]
GT35 (2): HB664_01680 (GlgP) [QYH14838.1]; HB664_01650 (MalP) [QYH14832.1]
GT51 (4): HB664_00755 (MtgA) [QYH14667.1]; HB664_07110 (MrcB) [QYH15817.1]; HB664_01550 (MrcA) [QYH14812.1]; HB664_19935 (PbpC) [QYH18196.1]
GT56 (1): HB664_02545 [QYH14984.1]
GT83 (1): HB664_01845 (ArnT) [QYH14869.1]
GT85 (1): HB664_14655 [QYH17225.1]
GT119 (2): HB664_06840 (FtsW) [QYH15768.1]; HB664_09145 (MrdB) [QYH16197.1]
GT120 (1): HB664_02540 (WzyE) [QYH14983.1]
GT121 (1): HB664_03925 [QYH15236.1]
GTnc (1): HB664_17680 (WcaC) [QYH17786.1]
CE4 (1): HB664_10940 (PuuE) [QYH16525.1]
CE4+GH153 (1): HB664_22240 (PgaB) [QYH18611.1]
CE8 (1): HB664_09655 [QYH16278.1]
CE9 (1): HB664_09295 (NagA) [QYH16218.1]
CE11 (1): HB664_06875 (LpxC) [QYH15775.1]
CEnc (1): HB664_11990 (ChbG) [QYH16722.1]
CBM34+GH13 (1): HB664_07865 (MalZ) [QYH15955.1]
CBM48+GH13 (3): HB664_14105 (GlgX) [QYH17117.1]; HB664_14115 (TreZ) [QYH17119.1]; HB664_01695 (GlgX) [QYH14840.1]
CBM50 (3): HB664_21335 (NlpD) [QYH18449.1]; HB664_16640 (MepM) [QYH17598.1]; HB664_21835 [QYH18907.1]
CBMnc+GH13 (1): HB664_01700 (GlgB) [QYH14841.1]